Protein modification > phosphorylation > CMGC protein kinase superfamily > CDK protein kinase families > protein kinase (CDKF/CDK20)
Panicum hallii, MapMan bin assignment (PLAZA 5.0)

Identifier: 18.4.3.1.6
Parent bin: Protein modification > phosphorylation > CMGC protein kinase superfamily > CDK protein kinase families

Genes assigned to this bin (1):
- Pahal.4G206200
